# Cytoskeleton organisation > plastid movement > actin filament reorganisation factor (JAC1)

Organism: Zostera marina
Source: MapMan bin assignment (PLAZA 5.0)

Genes assigned to this bin (1):
- Zosma03g29510

Identifier: 20.5.6
Parent bin: Cytoskeleton organisation > plastid movement
